β-caryophyllene biosynthesis

Organism: Arabidopsis halleri
Source: AhalleriCyc enzyme list, placed on PMN pathways by enzyme name (computationally predicted pathway/genome database)

Reactions in order:
1. (2E,6E)-farnesyl diphosphate => (-)-β-elemene + diphosphate (EC 4.2.3; RXN-8432)
   no enzyme is linked to this step in the database
2. (2E,6E)-farnesyl diphosphate => α-humulene + diphosphate (EC 4.2.3.104; RXN-8415)
   enzyme: alpha-humulene synthase, encoded by Ah6G25820
3. (2E,6E)-farnesyl diphosphate => (-)-β-caryophyllene + diphosphate (EC 4.2.3.57; RXN-8414)
   enzyme: alpha-humulene synthase, encoded by Ah6G25820
   follows step 1

Genes (1): Ah6G25820

Identifier: PWY-6275
Pathway class: Sesquiterpenoid Biosynthesis
Linked pathways: (2E,6E)-farnesyl diphosphate -> trans, trans-farnesyl diphosphate biosynthesis
Evidence in the reference record: experimental
References: PMID 18574142

Summary (from the reference record of this pathway):
beta-caryophyllene is bicyclic sesquiterpenoid found in the essential oils of Cannabis sativa, Clove and rosemary. The beta-caryophyllene is the first dietary cannabinoid approved by FDA. It selectively binds to the cannabinoid receptor type 1 (CB1) and (CB2). It is used in the treatment regimens of inflamation, pain, osteoporosis and atheroscelerosis [PMID 18574142]. (E)-BCP is identified as a functional nonpsychoactive CB2 receptor ligand in foodstuff and as a macrocyclic antiinflammatory cannabinoid in Cannabis [PMID 18574142]. As a component of clove oil extracted from syzigium, used in herbal medicine to treat pain, it is shown to posses aneasthetic activity [PMID 11482764]. Since it is extensively used as a fragrance chemical in food and cosmetics, its allergen potential was evaluated and shown that it rapidly oxidizes upon exposure to air and the caryophyllene oxide can be a mild skin allergen [PMID 16226832]. The enzyme that catalyzes the cyclization of FPP to form beta-caryophyllene has been characterized from a number of plant species included maize where it has been shown that this trait was lost and regained during cycles of domestication [PMID 18296628].
